Arginine biosynthesis - Halorussus salilacus
KEGG pathway hayc00220
Organism: Halorussus salilacus (Prokaryotes > Archaea > Methanobacteriota > Halorussus)
The steps and any description are KEGG's general ones. This genome's genes are matched to them by orthology.
Class: Metabolism > Amino acid metabolism

[Ornithine biosynthesis, mediated by LysW, glutamate => ornithine (module M00763, complete in this genome)]
1. L-Glutamate => LysW-L-glutamate. L-Glutamate + alpha-Aminoadipate carrier protein LysW + ATP <=> LysW-L-glutamate + ADP + Orthophosphate (R10929, EC 6.3.2.60). Catalysed by glutamate---[amino group carrier protein] ligase: lysX (NGM10_09020).
2. LysW-L-glutamate => LysW-L-glutamyl 5-phosphate. LysW-L-glutamate + ATP <=> LysW-L-glutamyl 5-phosphate + ADP (R10930, EC 2.7.2.19). Catalysed by [amino group carrier protein]-L-2-aminoadipate/L-glutamate 6-kinase: NGM10_09010.
3. LysW-L-glutamyl 5-phosphate => LysW-L-glutamate 5-semialdehyde. LysW-L-glutamyl 5-phosphate + NADPH + H+ <=> LysW-L-glutamate 5-semialdehyde + NADP+ + Orthophosphate (R10931, EC 1.2.1.106). Catalysed by [amino group carrier protein]-6-phospho-L-2-aminoadipate/5-phospho-L-glutamate reductase: argC (NGM10_09015).
4. LysW-L-glutamate 5-semialdehyde => LysW-L-ornithine. LysW-L-glutamate 5-semialdehyde + L-Glutamate <=> LysW-L-ornithine + 2-Oxoglutarate (R10932, EC 2.6.1.-). Catalysed by [amino-group carrier protein]-gamma-(L-lysyl/L-ornithyl)-L-glutamate aminotransferase: NGM10_09005.
5. LysW-L-ornithine => L-Ornithine. LysW-L-ornithine + H2O <=> L-Ornithine + alpha-Aminoadipate carrier protein LysW (R10933, EC 3.5.1.132). Catalysed by [amino group carrier protein]-lysine/ornithine hydrolase: NGM10_09000.

[Arginine biosynthesis, ornithine => arginine (module M00844, complete in this genome)]
1. Carbamoyl phosphate + L-Ornithine => L-Citrulline. Carbamoyl phosphate + L-Ornithine <=> Orthophosphate + L-Citrulline (R01398, EC 2.1.3.3). Catalysed by ornithine carbamoyltransferase: argF (NGM10_08995).
2. L-Citrulline + L-Aspartate => N-(L-Arginino)succinate. ATP + L-Citrulline + L-Aspartate <=> AMP + Diphosphate + N-(L-Arginino)succinate (R01954, EC 6.3.4.5). Catalysed by argininosuccinate synthase: NGM10_09035.
3. N-(L-Arginino)succinate => L-Arginine + Fumarate. N-(L-Arginino)succinate <=> Fumarate + L-Arginine (R01086, EC 4.3.2.1). Catalysed by argininosuccinate lyase: argH (NGM10_09030).

[Ornithine-ammonia cycle (module M00978, partly present)]
1. Ammonia => L-Glutamine. ATP + L-Glutamate + Ammonia <=> ADP + Orthophosphate + L-Glutamine (R00253, EC 6.3.1.2). Catalysed by glutamine synthetase: glnA (NGM10_10195).
2. L-Glutamine => Carbamoyl phosphate. 2 ATP + L-Glutamine + HCO3- + H2O <=> 2 ADP + Orthophosphate + L-Glutamate + Carbamoyl phosphate (R00575, EC 6.3.5.5). Catalysed by carbamoyl-phosphate synthase large subunit: carB (NGM10_11085); carbamoyl-phosphate synthase small subunit: carA (NGM10_12605).
3. Carbamoyl phosphate => L-Citrulline. Reaction R01398 (argF), as in step 1 of module M00844.
4. L-Citrulline => N-(L-Arginino)succinate. Reaction R01954 (NGM10_09035), as in step 2 of module M00844.
5. N-(L-Arginino)succinate => L-Arginine. Reaction R01086 (argH), as in step 3 of module M00844.
6. L-Arginine => CO2 + Ammonia. Reaction R13308. No gene is listed for this step.

[Further reactions]
* N-Acetyl-L-citrulline => L-Citrulline. N-Acetyl-L-citrulline + H2O <=> Acetate + L-Citrulline (R09107, EC 3.5.1.16). Catalysed by acetylornithine deacetylase: NGM10_06185, NGM10_06980.
* N-Acetylornithine => L-Ornithine. N-Acetylornithine + H2O <=> Acetate + L-Ornithine (R00669, EC 3.5.1.16). Catalysed by acetylornithine deacetylase: NGM10_06185, NGM10_06980.
* L-Arginine => L-Ornithine + Urea. L-Arginine + H2O <=> L-Ornithine + Urea (R00551, EC 3.5.3.1). Catalysed by arginase: rocF (NGM10_03610).
* L-Glutamate <=> Ammonia. L-Glutamate + NAD+ + H2O <=> 2-Oxoglutarate + Ammonia + NADH + H+ (R00243, EC 1.4.1.3). Catalysed by glutamate dehydrogenase (NAD(P)+): NGM10_00525, NGM10_00530, NGM10_14115.
* L-Glutamate <=> Ammonia. L-Glutamate + NADP+ + H2O <=> 2-Oxoglutarate + Ammonia + NADPH + H+ (R00248, EC 1.4.1.3). Catalysed by glutamate dehydrogenase (NAD(P)+): NGM10_00525, NGM10_00530, NGM10_14115.
* L-Glutamine => Ammonia. L-Glutamine + H2O <=> L-Glutamate + Ammonia (R00256, EC 3.5.1.2, 6.3.5.5). Catalysed by carbamoyl-phosphate synthase large subunit: carB; carbamoyl-phosphate synthase small subunit: carA; phosphoribosylformylglycinamidine synthase subunit PurQ / glutaminase: purQ (NGM10_11420).
* 2-Oxoglutarate => L-Glutamate. L-Aspartate + 2-Oxoglutarate <=> Oxaloacetate + L-Glutamate (R00355, EC 2.6.1.1). Catalysed by aspartate aminotransferase: NGM10_01745, NGM10_03290, NGM10_03725.

[Other genes on the map]
* lysW (NGM10_09025): lysine biosynthesis protein LysW [K05826]

[Modules complete in this genome]
* Ornithine biosynthesis, mediated by LysW, glutamate => ornithine (M00763)
* Arginine biosynthesis, ornithine => arginine (M00844)
